Pathway: Ubiquitin mediated proteolysis - Dendronephthya gigantea (soft corals)
KEGG pathway dgt04120
Organism: Dendronephthya gigantea (soft corals) (Eukaryotes > Animals > other Eumetazoa > Cnidarians)
Genes are placed on KEGG's reference pathway by orthology. The organism may not use every step.
Class: Genetic Information Processing > Folding, sorting and degradation

Protein ubiquitination plays an important role in eukaryotic cellular processes. It mainly functions as a signal for 26S proteasome dependent protein degradation. The addition of ubiquitin to proteins being degraded is performed by a reaction cascade consisting of three enzymes, named E1 (ubiquitin activating enzyme), E2 (ubiquitin conjugating enzyme), and E3 (ubiquitin ligase). Each E3 has specificity to its substrate, or proteins to be targeted by ubiquitination. Many E3s are discovered in eukaryotes and they are classified into four types: HECT type, U-box type, single RING-finger type, and multi-subunit RING-finger type. Multi-subunit RING-finger E3s are exemplified by cullin-Rbx E3s and APC/C. They consist of a RING-finger-containing subunit (RBX1 or RBX2) that functions to bind E2s, a scaffold-like cullin molecule, adaptor proteins, and a target recognizing subunit that binds substrates.

## Genes
* 114524434: ubiquitin-60S ribosomal protein L40 [K02927]
* 114532392: ubiquitin-40S ribosomal protein S27a [K02977]
* 114526938: LOW QUALITY PROTEIN: ubiquitin-like modifier-activating enzyme 1 [K03178; EC 6.2.1.45]
* 114538941: ubiquitin-like modifier-activating enzyme 1 [K03178; EC 6.2.1.45]
* 114517656: SUMO-activating enzyme subunit 1-like [K10684; EC 6.2.1.45]
* 114543521: SUMO-activating enzyme subunit 1-like [K10684; EC 6.2.1.45]
* 114529144: SUMO-activating enzyme subunit 2-like [K10685; EC 6.2.1.45]
* 114516422: NEDD8-activating enzyme E1 catalytic subunit-like isoform X1 [K10686; EC 6.2.1.64]
* 114522546: ubiquitin-like modifier-activating enzyme 6 [K10699; EC 6.2.1.45]
* 114521391: ubiquitin-conjugating enzyme E2 A [K10573; EC 2.3.2.23]
* 114516656: ubiquitin-conjugating enzyme E2 C-like [K06688; EC 2.3.2.23]
* 114530940: ubiquitin-conjugating enzyme E2-17 kDa [K06689; EC 2.3.2.23]
* 114525744: ubiquitin-conjugating enzyme E2 E1-like [K20217; EC 2.3.2.23]
* 114531627: ubiquitin-conjugating enzyme E2 E1-like [K20217; EC 2.3.2.23]
* 114525719: NEDD8-conjugating enzyme UBE2F-like isoform X1 [K10687; EC 2.3.2.34]
* 114520409: ubiquitin-conjugating enzyme E2 G1-like [K10575; EC 2.3.2.23]
* 114525676: ubiquitin-conjugating enzyme E2 G2 [K04555; EC 2.3.2.23]
* 114530611: ubiquitin-conjugating enzyme E2 H [K10576; EC 2.3.2.23]
* 114523338: SUMO-conjugating enzyme ubc9-like [K10577]
* 114529184: SUMO-conjugating enzyme UBC9-B [K10577]
* 114532628: ubiquitin-conjugating enzyme E2 J1-like [K10578; EC 2.3.2.23]
* 114518295: ubiquitin-conjugating enzyme E2 J2-like [K04554; EC 2.3.2.23]
* 114524500: ubiquitin-conjugating enzyme E2-22 kDa-like isoform X1 [K04649; EC 2.3.2.23]
* 114520577: ubiquitin-conjugating enzyme E2 L3-like [K04552; EC 2.3.2.23]
* 114531078: NEDD8-conjugating enzyme UBC12-like [K10579; EC 2.3.2.34]
* 114537900: NEDD8-conjugating enzyme UBC12-like [K10579; EC 2.3.2.34]
* 114541500: NEDD8-conjugating enzyme Ubc12-like [K10579; EC 2.3.2.34]
* 114530662: ubiquitin-conjugating enzyme E2 N [K10580; EC 2.3.2.23]
* 114529114: (E3-independent) E2 ubiquitin-conjugating enzyme UBE2O-like [K10581; EC 2.3.2.24]
* 114529468: ubiquitin-conjugating enzyme E2 Q2-like [K10582; EC 2.3.2.23]
* 114529467: ubiquitin-conjugating enzyme E2 R2-like [K02207; EC 2.3.2.23]
* 114529103: ubiquitin-conjugating enzyme E2 S-like [K10583; EC 2.3.2.23]
* 114540715: ubiquitin-conjugating enzyme E2 U-like [K10584; EC 2.3.2.23]
* 114528850: ubiquitin-conjugating enzyme E2 W-like [K10688; EC 2.3.2.23, 2.3.2.25]
* 114520161: ubiquitin-conjugating enzyme E2 Z-like isoform X1 [K10585; EC 2.3.2.23]
* 114520314: baculoviral IAP repeat-containing protein 6-like [K10586; EC 2.3.2.23]
* 114524924: ubiquitin-protein ligase E3A-like [K10587; EC 2.3.2.26]
* 114524126: ubiquitin-protein ligase E3B-like [K10588; EC 2.3.2.26]
* 114533006: ubiquitin-protein ligase E3B-like [K10588; EC 2.3.2.26]
* 114536287: ubiquitin-protein ligase E3C-like [K10589; EC 2.3.2.26]
* 114516894: NEDD4-like E3 ubiquitin-protein ligase WWP1 [K05633; EC 2.3.2.26]
* 114524992: LOW QUALITY PROTEIN: E3 ubiquitin-protein ligase TRIP12-like [K10590; EC 2.3.2.26]
* 114522650: E3 ubiquitin-protein ligase NEDD4-like [K10591; EC 2.3.2.26]
* 114522023: E3 ubiquitin-protein ligase HUWE1-like isoform X1 [K10592; EC 2.3.2.26]
* 114527610: E3 ubiquitin-protein ligase UBR5-like isoform X1 [K10593; EC 2.3.2.26]
* 114528307: E3 ubiquitin-protein ligase HERC2-like [K10595; EC 2.3.2.26]
* 114526990: probable E3 ubiquitin-protein ligase HERC4 [K10615; EC 2.3.2.26]
* 114527583: probable E3 ubiquitin-protein ligase HERC4 [K10615; EC 2.3.2.26]
* 114525755: ubiquitin conjugation factor E4 A-like isoform X1 [K10596; EC 2.3.2.27]
* 114518277: ubiquitin conjugation factor E4 B-like [K10597; EC 2.3.2.27]
* 114536051: E3 ubiquitin-protein ligase CHIP-like isoform X1 [K09561; EC 2.3.2.27]
* 114520476: RING-type E3 ubiquitin-protein ligase PPIL2-like [K10598; EC 5.2.1.8]
* 114520508: pre-mRNA-processing factor 19-like [K10599; EC 2.3.2.27]
* 114516036: RING finger protein 37-like [K10600; EC 2.3.2.27]
* 114522379: uncharacterized protein LOC114522379 [K06643; EC 2.3.2.27]
* 114524433: E3 ubiquitin-protein ligase CBL-B-B-like [K04707; EC 2.3.2.27]
* 114541205: E3 ubiquitin-protein ligase parkin-like isoform X1 [K04556; EC 2.3.2.31]
* 114541208: uncharacterized protein LOC114541208 [K04556; EC 2.3.2.31]
* 114541209: E3 ubiquitin-protein ligase parkin-like [K04556; EC 2.3.2.31]
* 114518502: E3 ubiquitin-protein ligase Siah1-like [K04506; EC 2.3.2.27]
* 114526503: TNF receptor-associated factor 6-like [K03175; EC 2.3.2.27]
* 114527425: TNF receptor-associated factor 6-like [K03175; EC 2.3.2.27]
* 114527122: mitogen-activated protein kinase kinase kinase 1-like isoform X1 [K04416; EC 2.7.11.25]
* 114519085: E3 ubiquitin-protein ligase COP1-like [K10143; EC 2.3.2.27]
* 114526301: RING finger and CHY zinc finger domain-containing protein 1-like [K10144; EC 2.3.2.27]
* 114528961: RING finger and CHY zinc finger domain-containing protein 1-like [K10144; EC 2.3.2.27]
* 114528985: RING finger and CHY zinc finger domain-containing protein 1-like isoform X1 [K10144; EC 2.3.2.27]
* 114532078: uncharacterized protein LOC114532078 isoform X1 [K10144; EC 2.3.2.27]
* 114532079: RING finger and CHY zinc finger domain-containing protein 1-like isoform X1 [K10144; EC 2.3.2.27]
* 114537446: RING finger and CHY zinc finger domain-containing protein 1-like [K10144; EC 2.3.2.27]
* 114536589: putative inhibitor of apoptosis [K16060]
* 114522320: E3 ubiquitin-protein ligase synoviolin-like [K10601; EC 2.3.2.27]
* 114522105: E3 ubiquitin-protein ligase FANCL-like [K10606; EC 2.3.2.27]
* 114520436: E3 ubiquitin-protein ligase TRIM37-like [K10608; EC 2.3.2.27]
* 114538286: E3 ubiquitin-protein ligase TRIM37-like [K10608; EC 2.3.2.27]
* 114530307: RING-box protein 1 [K03868; EC 2.3.2.32]
* 114517451: cullin-1-like [K03347]
* 114527624: S-phase kinase-associated protein 1 [K03094]
* 114515968: F-box/WD repeat-containing protein 11-like [K03362]
* 114526341: S-phase kinase-associated protein 2-like [K03875]
* 114521707: uncharacterized protein LOC114521707 [K10260]
* 114530325: F-box/WD repeat-containing protein 7-like [K10260]
* 114530947: F-box/WD repeat-containing protein 7-like [K10260]
* 114532504: F-box/WD repeat-containing protein 7-like isoform X1 [K10260]
* 114527124: F-box only protein 4-like [K10291]
* 114531241: cullin-2-like [K03870]
* 114531917: cullin-2-like [K03870]
* 114524098: elongin-B-like [K03873]
* 114533051: elongin-B-like [K03873]
* 114538398: cullin-3-A-like [K03869]
* 114524231: kelch-like ECH-associated protein 1 [K10456]
* 114516371: rho-related BTB domain-containing protein 1-like [K07868]
* 114540721: cullin-4A-like [K10609]
* 114521436: DNA damage-binding protein 1-like [K10610]
* 114536922: LOW QUALITY PROTEIN: DNA excision repair protein ERCC-8-like [K10570]
* 114533909: DET1 homolog [K10571]
* 114535673: RING-box protein 2-like [K10611]
* 114537632: LOW QUALITY PROTEIN: cullin-5-like [K10612]
* 114537803: cullin-5-like [K10612]
* 114523672: F-box/WD repeat-containing protein 8-like [K10264]
* 114523981: F-box/WD repeat-containing protein 8-like isoform X1 [K10264]
* 114518874: anaphase-promoting complex subunit 2-like [K03349]
* 114524203: cell division cycle protein 20 homolog [K03363]
* 114527790: cell division cycle protein 20 homolog [K03363]
* 114527791: cell division cycle protein 20 homolog [K03363]
* 114529273: cell division cycle protein 20 homolog [K03363]
* 114526393: fizzy-related protein homolog [K03364]
* 114529885: LOW QUALITY PROTEIN: anaphase-promoting complex subunit 1-like [K03348]
* 114535111: anaphase-promoting complex subunit 1-like [K03348]
* 114517743: cell division cycle protein 27 homolog [K03350]
* 114534752: anaphase-promoting complex subunit 4-like [K03351]
* 114530358: anaphase-promoting complex subunit 5-like [K03352]
* 114526465: cell division cycle protein 16 homolog [K03353]
* 114525291: cell division cycle protein 23 homolog [K03355]
* 114536059: anaphase-promoting complex subunit 10-like [K03357]
* 114521497: uncharacterized protein LOC114521497 [K25228]

## Related pathways
* Proteasome
